EMBL GEMs Lampropedia cohaerens CT6: Pyruvate metabolism
Organism: Lampropedia cohaerens CT6
11 reactions and 12 genes.
The model file names no subsystems; reactions are grouped by the subsystem or pathway that their identifiers have in BiGG, VMH, KEGG or MetaCyc, so a group may be only a fragment of its pathway.

1. Acetate kinase (ACKr), EC 2.7.2.15
   Acetate + ATP <-> Acetyl phosphate + ADP  (cytosol)
   Genes: WP_046742434.1 or WP_084824769.1

2. Phosphotransacetylase (PTAr), EC 2.3.1.8
   Acetyl-CoA + Phosphate <-> Acetyl phosphate + CoA  (cytosol)
   Genes: WP_046741395.1

3. Acetyl-CoA synthetase (ACS), EC 6.2.1.1
   Acetate + ATP + CoA -> Acetyl-CoA + AMP + Diphosphate  (cytosol)
   Genes: WP_046740942.1 or WP_046742228.1

4. Succinyl-CoA:acetate CoA transferase (SUCOAACTr), EC 2.8.3.18
   Acetate + Succinyl-CoA <-> Acetyl-CoA + Succinate  (cytosol)
   Genes: WP_046742229.1

5. Aldose reductase (acetol) (ALR3)
   Acetol + H+ + NADPH -> (S)-Propane-1,2-diol + NADP+  (cytosol)

6. (S)-Malate:(acceptor) oxidoreductase (DMALRED), EC 1.1.5.4
   FAD + L-Malate -> FADH2 + Oxaloacetate  (cytosol)
   Genes: WP_046742650.1

7. Oxaloacetate decarboxylase (OAADC), EC 4.1.1.3
   H+ + Oxaloacetate -> CO2 + Pyruvate  (cytosol)
   Genes: WP_046742475.1

8. D-lactate dehydrogenase (LDH_D), EC 1.1.1.28
   D-Lactate + NAD+ <-> H+ + NADH + Pyruvate  (cytosol)
   Genes: WP_046742169.1

9. D-Lactaldehyde NAD+ oxidoreductase (glutathione-formylating) (LALDO)
   Reduced glutathione + D-Lactaldehyde + NAD+ <-> H+ + (R)-S-Lactoylglutathione + NADH  (cytosol)
   Genes: WP_046740316.1

10. Alcohol dehydrogenase  reverse rxn  acetaldehyde   ethanol (ALCD2ir), EC 1.1.1.71
   Acetaldehyde + H+ + NADH -> Ethanol + NAD+  (cytosol)
   Genes: WP_046740813.1 or WP_046740846.1

11. Alcohol dehydrogenase (ethanol) (ALCD2x), EC 1.1.1.71
   Ethanol + NAD+ <-> Acetaldehyde + H+ + NADH  (cytosol)
   Genes: WP_046740316.1 or WP_046740813.1 or WP_046740846.1

Genes: WP_046742434.1, WP_084824769.1, WP_046740942.1, WP_046742228.1, WP_046740813.1, WP_046740846.1, WP_046740316.1, WP_046742650.1, WP_046742169.1, WP_046742475.1, WP_046741395.1, WP_046742229.1